Pathway: Lipopolysaccharide biosynthesis - Candidatus Rhabdochlamydia porcellionis
KEGG pathway rpor00540
Organism: Candidatus Rhabdochlamydia porcellionis (Prokaryotes > Bacteria > Chlamydiota > Rhabdochlamydia)
Projected from a reference pathway through KEGG orthologs, so not all of it need apply to this organism.
Only part of this genome's gene assignments is listed here.
Class: Metabolism > Glycan biosynthesis and metabolism

KDO2-lipid A biosynthesis, Raetz pathway, LpxL-LpxM type (module M00060, partly present):
1. UDP-N-acetyl-alpha-D-glucosamine => UDP-3-O-(3-hydroxytetradecanoyl)-N-acetylglucosamine. (3R)-3-Hydroxytetradecanoyl-[acyl-carrier protein] + UDP-N-acetyl-alpha-D-glucosamine <=> Acyl-carrier protein + UDP-3-O-(3-hydroxytetradecanoyl)-N-acetylglucosamine (R04567, EC 2.3.1.129). Catalysed by UDP-N-acetylglucosamine acyltransferase: RHAB15C_0000172.
2. UDP-3-O-(3-hydroxytetradecanoyl)-N-acetylglucosamine => UDP-3-O-(3-hydroxytetradecanoyl)-D-glucosamine. UDP-3-O-(3-hydroxytetradecanoyl)-N-acetylglucosamine + H2O <=> UDP-3-O-(3-hydroxytetradecanoyl)-D-glucosamine + Acetate (R04587, EC 3.5.1.108). Catalysed by UDP-3-O-[3-hydroxymyristoyl] N-acetylglucosamine deacetylase: RHAB15C_0000170.
3. UDP-3-O-(3-hydroxytetradecanoyl)-D-glucosamine => UDP-2,3-bis(3-hydroxytetradecanoyl)glucosamine. UDP-3-O-(3-hydroxytetradecanoyl)-D-glucosamine + (3R)-3-Hydroxytetradecanoyl-[acyl-carrier protein] <=> UDP-2,3-bis(3-hydroxytetradecanoyl)glucosamine + Acyl-carrier protein (R04550, EC 2.3.1.191). Catalysed by UDP-3-O-[3-hydroxymyristoyl] glucosamine N-acyltransferase: RHAB15C_0000809.
4. UDP-2,3-bis(3-hydroxytetradecanoyl)glucosamine => Lipid X. Reaction R04549.
5. UDP-2,3-bis(3-hydroxytetradecanoyl)glucosamine + Lipid X => Lipid A disaccharide. UDP-2,3-bis(3-hydroxytetradecanoyl)glucosamine + Lipid X <=> UDP + Lipid A disaccharide (R04606, EC 2.4.1.182). Catalysed by lipid-A-disaccharide synthase: RHAB15C_0001006.
6. Lipid A disaccharide => 2,3,2'3'-Tetrakis(3-hydroxytetradecanoyl)-D-glucosaminyl-1,6-beta-D-glucosamine 1,4'-bisphosphate. ATP + Lipid A disaccharide <=> ADP + 2,3,2'3'-Tetrakis(3-hydroxytetradecanoyl)-D-glucosaminyl-1,6-beta-D-glucosamine 1,4'-bisphosphate (R04657, EC 2.7.1.130). Catalysed by tetraacyldisaccharide 4'-kinase: RHAB15C_0001130.
7. 2,3,2'3'-Tetrakis(3-hydroxytetradecanoyl)-D-glucosaminyl-1,6-beta-D-glucosamine 1,4'-bisphosphate => 3-Deoxy-D-manno-octulosonyl-lipid IV(A). 2,3,2'3'-Tetrakis(3-hydroxytetradecanoyl)-D-glucosaminyl-1,6-beta-D-glucosamine 1,4'-bisphosphate + CMP-3-deoxy-D-manno-octulosonate <=> 3-Deoxy-D-manno-octulosonyl-lipid IV(A) + CMP (R04658, EC 2.4.99.12). Catalysed by 3-deoxy-D-manno-octulosonic-acid transferase: RHAB15C_0000668.
8. 3-Deoxy-D-manno-octulosonyl-lipid IV(A) => KDO2-lipid IVA. 3-Deoxy-D-manno-octulosonyl-lipid IV(A) + CMP-3-deoxy-D-manno-octulosonate <=> KDO2-lipid IVA + CMP (R05074, EC 2.4.99.13). Catalysed by 3-deoxy-D-manno-octulosonic-acid transferase: RHAB15C_0000668.
9. KDO2-lipid IVA => Lauroyl-KDO2-lipid IV(A). Dodecanoyl-[acyl-carrier protein] + KDO2-lipid IVA <=> Lauroyl-KDO2-lipid IV(A) + Acyl-carrier protein (R05146, EC 2.3.1.241). Catalysed by Kdo2-lipid IVA lauroyltransferase/acyltransferase: RHAB15C_0000506.
10. Lauroyl-KDO2-lipid IV(A) => KDO2-lipid A. Reaction R05075.

Further reactions:
* Octadecanoyl-[acyl-carrier protein] + H. pylori KDO2-lipid IVA <=> Stearoyl-KDO2-lipid IVA + Acyl-carrier protein (R12193, EC 2.3.1.-). Catalysed by Kdo2-lipid IVA lauroyltransferase/acyltransferase: RHAB15C_0000506.
* 3-Deoxy-D-manno-octulosonyl-lipid IV(A) + CMP-3-deoxy-D-manno-octulosonate <=> Di[3-deoxy-D-manno-octulosonyl]-lipid IV(A) + CMP (R06285, EC 2.4.99.13). Catalysed by 3-deoxy-D-manno-octulosonic-acid transferase: RHAB15C_0000668.

Other genes on the map:
* RHAB15C_0000780: Lipopolysaccharide heptosyltransferase 1 [K02841; EC 2.4.99.23]
* RHAB15C_0001249: ADP-heptose--LPS heptosyltransferase 2 [K02843; EC 2.4.99.24]
